Pathway: Vitamin B6 metabolism - Aureibacter tunicatorum
KEGG pathway atk00750
Organism: Aureibacter tunicatorum (Prokaryotes > Bacteria > Bacteroidota > Aureibacter)
Derived from the reference map by orthology, which does not show that the pathway is active here.
Class: Metabolism > Metabolism of cofactors and vitamins

## Reactions
3-Amino-2-oxopropyl phosphate => Pyridoxine phosphate. 3-Amino-2-oxopropyl phosphate + 1-Deoxy-D-xylulose 5-phosphate <=> Pyridoxine phosphate + Orthophosphate + 2 H2O (R05838, EC 2.6.99.2). Catalysed by pyridoxine 5-phosphate synthase: pdxJ (AUTU_05790).
Pyridoxine phosphate => Pyridoxal phosphate. Pyridoxine phosphate + Oxygen <=> Hydrogen peroxide + Pyridoxal phosphate (R00278, EC 1.4.3.5). Catalysed by pyridoxamine 5'-phosphate oxidase: pdxH (AUTU_17780).
O-Phospho-4-hydroxy-L-threonine => 4-Hydroxy-L-threonine. O-Phospho-4-hydroxy-L-threonine + H2O <=> 4-Hydroxy-L-threonine + Orthophosphate (R05086, EC 4.2.3.1). Catalysed by threonine synthase: AUTU_38220.
Pyridoxine <=> Pyridoxal. Pyridoxine + Oxygen <=> Pyridoxal + Hydrogen peroxide (R01711, EC 1.4.3.5). Catalysed by pyridoxamine 5'-phosphate oxidase: pdxH.
Pyridoxamine phosphate => Pyridoxal phosphate. Pyridoxamine phosphate + H2O + Oxygen <=> Pyridoxal phosphate + Ammonia + Hydrogen peroxide (R00277, EC 1.4.3.5). Catalysed by pyridoxamine 5'-phosphate oxidase: pdxH.
Pyridoxamine <=> Pyridoxal. Pyridoxamine + H2O + Oxygen <=> Pyridoxal + Ammonia + Hydrogen peroxide (R01710, EC 1.4.3.5). Catalysed by pyridoxamine 5'-phosphate oxidase: pdxH.
